MapMan bin: 6 > 2 > 1 > 1 > 1
Species: Solanum tuberosum
Database: MapMan bin assignment (Mercator4 v7, UniTato)
Identifier: 6.2.1.1.1
Parent bin: 6 > 2 > 1 > 1

Genes assigned to this bin (1):
- Soltu.DM.06G030720
